# Amino acid metabolism > biosynthesis > glutamate family

Organism: Calamus simplicifolius
Source: MapMan bin assignment (PLAZA 5.0)

Amino acid metabolism > biosynthesis > glutamate family > glutamate-derived amino acids (31):
CALSI_Maker00022728, CALSI_Maker00043241, CALSI_Maker00049446, CALSI_Maker00002422, CALSI_Maker00009453, CALSI_Maker00021653, CALSI_Maker00031911, CALSI_Maker00003078, CALSI_Maker00033638, CALSI_Maker00035166, CALSI_Maker00016400, CALSI_Maker00001543, CALSI_Maker00002305, CALSI_Maker00000352, CALSI_Maker00049211, CALSI_Maker00040840, CALSI_Maker00034413, CALSI_Maker00043910, CALSI_Maker00041469, CALSI_Maker00039684, CALSI_Maker00014814, CALSI_Maker00048086, CALSI_Maker00021764, CALSI_Maker00012818, CALSI_Maker00040842,
CALSI_Maker00035869, CALSI_Maker00048628, CALSI_Maker00022769, CALSI_Maker00041474, CALSI_Maker00001530, CALSI_Maker00002582

Amino acid metabolism > biosynthesis > glutamate family > histidine (11):
CALSI_Maker00005165, CALSI_Maker00008549, CALSI_Maker00010538, CALSI_Maker00015620, CALSI_Maker00017294, CALSI_Maker00021350, CALSI_Maker00022112, CALSI_Maker00037059, CALSI_Maker00042239, CALSI_Maker00045356, CALSI_Maker00046685

Amino acid metabolism > biosynthesis > glutamate family > arginine and ornithine transporter (1):
CALSI_Maker00023672

Identifier: 4.1.1
Parent bin: Amino acid metabolism > biosynthesis
Child terms with annotated genes: Amino acid metabolism > biosynthesis > glutamate family > glutamate-derived amino acids (31); Amino acid metabolism > biosynthesis > glutamate family > histidine (11); Amino acid metabolism > biosynthesis > glutamate family > arginine and ornithine transporter (1)
